Protein modification > phosphorylation > protein aspartate phosphatase superfamily > phosphatase (EYA)
Ceratophyllum demersum, MapMan bin assignment (PLAZA 5.0)

Identifier: 18.4.26.2
Parent bin: Protein modification > phosphorylation > protein aspartate phosphatase superfamily

Genes assigned to this bin (2):
- CDE04G0512
- CDE12G0960
